Pathway: ECM-receptor interaction - Aedes aegypti (yellow fever mosquito)
KEGG pathway aag04512
Organism: Aedes aegypti (yellow fever mosquito) (Eukaryotes > Animals > Insects > Diptera)
Genes are placed on KEGG's reference pathway by orthology. The organism may not use every step.
Class: Environmental Information Processing > Signaling molecules and interaction

The extracellular matrix (ECM) consists of a complex mixture of structural and functional macromolecules and serves an important role in tissue and organ morphogenesis and in the maintenance of cell and tissue structure and function. Specific interactions between cells and the ECM are mediated by transmembrane molecules, mainly integrins and perhaps also proteoglycans, CD36, or other cell-surface-associated components. These interactions lead to a direct or indirect control of cellular activities such as adhesion, migration, differentiation, proliferation, and apoptosis. In addition, integrins function as mechanoreceptors and provide a force-transmitting physical link between the ECM and the cytoskeleton. Integrins are a family of glycosylated, heterodimeric transmembrane adhesion receptors that consist of noncovalently bound alpha- and beta-subunits.

Interactions and regulation (reference wiring, genes placed by orthology)
- Key: -> activation, -| inhibition, => induced expression, =| repressed expression, --- binding, -+- dissociation, ..> indirect effect, -/- lost interaction, ... state change.
- Col4a1 group (Col4a1, vkg, 110678066 [COL2A], 110675114 [COL9A], 110675718 [COL9A]) -> mys
- LanB2 group (LanB2, LanB1, wb, LanA) -> mys
- Col4a1 group -> mys
- LanB2 group -> mys
- LanB2 group -> mys
- Tsp/5569206 [THBS2S] -> mys
- Col4a1 group -> mys
- Col4a1 group -> mys
- LanB2 group -> mys
- LanB2 group -> 5565631 [SV2] group (5565631 [SV2], 5566672 [SV2], 5569113 [SV2], 5575836 [SV2], 5579856 [SV2])
- Col4a1 group -> mys
- Col4a1 group -> mys
- LanB2 group -> mys
- LanB2 group -> Dg
- LanB2 group -> the complex of mew + mys

Genes
- 110678066: collagen alpha-1(I) chain-like [K19719]
- Col4a1 (110676861): collagen alpha-1(IV) chain [K06237]
- vkg (110676862): collagen alpha-1(IV) chain [K06237]
- 110675114: collagen alpha-1(IX) chain-like [K08131]
- 110675718: collagen alpha-1(IX) chain-like [K08131]
- wb (5570897): laminin subunit alpha-1 isoform X1 [K05637]
- LanA (5571044): laminin subunit alpha [K06240]
- LanB1 (5578743): laminin subunit beta-1 [K05636]
- LanB2 (5566123): laminin subunit gamma-1 [K05635]
- 5569206: cartilage oligomeric matrix protein [K04659]
- Tsp (5569974): cartilage oligomeric matrix protein [K04659]
- mew (5579338): integrin alpha-PS1 isoform X1 [K06583]
- mys (5576370): integrin beta-PS isoform X1 [K05719]
- 5565631: synaptic vesicle glycoprotein 2B [K06258]
- 5566672: synaptic vesicle glycoprotein 2B [K06258]
- 5569113: synaptic vesicle glycoprotein 2B [K06258]
- 5575836: synaptic vesicle glycoprotein 2C isoform X1 [K06258]
- 5579856: synaptic vesicle glycoprotein 2C [K06258]
- Dg (5577287): uncharacterized protein LOC5577287 isoform X1 [K06265]
